Organism: Gordonia aichiensis NBRC 108223. Proteins placed by automatic annotation (unreviewed entries).

Other members. Genes: aftA (GOACH_26_00180, L7KPY3)

Pathway: cell wall polysaccharide biosynthesis (cell wall biogenesis) in Gordonia aichiensis NBRC 108223.
